Organism: Pontibacter chinhatensis. Proteins placed by automatic annotation (unreviewed entries).

Sub-pathway: spermidine from putrescine
Step 1 of 1: spermidine synthase (EC 2.5.1.16). Genes: speH (SAMN05421739_10614, A0A1I2XFX7)
  S-adenosyl 3-(methylsulfanyl)propylamine + putrescine = S-methyl-5'-thioadenosine + spermidine + H(+) [RHEA:12721]

Pathway: spermidine biosynthesis (amine and polyamine biosynthesis) in Pontibacter chinhatensis.
